Organism: Croceimicrobium hydrocarbonivorans. Proteins placed by automatic annotation (unreviewed entries).

Other members. Genes: glgB (H4K34_13605, A0A7H0VCF8)

Pathway: glycogen biosynthesis (glycan biosynthesis) in Croceimicrobium hydrocarbonivorans.
